ornithine-citrulline shuttle

Organism: Brassica oleracea var. capitata
Source: Boleracea_capitataCyc enzyme list, placed on PMN pathways by enzyme name (computationally predicted pathway/genome database)

Identifier: PWY-7060
Pathway class: Photosynthesis
Linked pathways: CO2 -> Calvin-Benson-Bassham cycle

Summary (from the reference record of this pathway):
In plants photorespiratory glycine oxidation in leaf mitochondria yields ammonia in large amounts. The excessive amount of cytotoxic ammonia inside mitochondria is refixed into glutamate in the chloroplasts [PMID 19555410] since the critical enzyme glutamate synthase (GOGAT) is exclusively located in the chloroplasts. However our knowledge about how ammonia is shuffled from mitochondria into chloroplasts is incomplete. The original thoughts are that ammonia itself is either actively or passively transported into chloroplasts and it is in the chloroplasts where ammonia is refixed. Two other proposals emerged since the discovery of a mitochondrial localized glutamine synthase which suggested that ammonia is refixed into glutamine within mitochondria [PMID 15273293] and transported, in the form of either glutamine [PMID 16143558] or citrulline [PMID 15273293, 8278506] into chloroplasts thereafter. In the form of citrulline, the ornithine-citrulline shuttle not only transfers ammonia from mitochondria to chloroplasts, it also simultaneously transfers one molecule of CO2 that is released from photorespiration back into chloroplasts for refixation. However, this proposed dual-functional shuttle comes with an energy cost. Comparing to the conventional proposal of direct ammonia transfer, it would consume two additional molecules of ATP. On the other hand, the glutamine-glutamate shuttle although only transfers ammonia would not cost any additional energy [PMID 16143558]. Up to date, there is not enough evidence to distinguish which one(s) of the three scenarios operate in vivo.

Reactions in order:
1. ammonium + L-glutamate + ATP => H+ + L-glutamine + ADP + phosphate (EC 6.3.1.2; GLUTAMINESYN-RXN)
   enzyme: glutamine synthetase, encoded by Bol025095, Bol038638, Bol040211, Bol040288, Bol022912, Bol019868, Bol021292, Bol043173, Bol044869, Bol014032, Bol030889
2. 2 ATP + L-glutamine + hydrogen carbonate + H2O => L-glutamate + carbamoyl phosphate + 2 ADP + phosphate + 2 H+ (EC 6.3.5.5; CARBPSYN-RXN)
   enzyme: carbamoyl phosphate synthetase, encoded by Bol030230, Bol022500, Bol028561, Bol023919
3. L-ornithine + carbamoyl phosphate <=> H+ + L-citrulline + phosphate (EC 2.1.3.3; ORNCARBAMTRANSFER-RXN)
   enzyme: ornithine carbamoyltransferase, encoded by Bol039329, Bol039897
   follows step 8
4. L-citrulline [in] => L-citrulline [out] (TRANS-RXN-227)
   no enzyme is linked to this step in the database
5. L-citrulline [in] => L-citrulline [out] (TRANS-RXN-228)
   no enzyme is linked to this step in the database
6. H+ + L-citrulline + phosphate => L-ornithine + carbamoyl phosphate (EC 2.1.3.3; RXN-13482)
   no enzyme is linked to this step in the database
7. L-ornithine [in] => L-ornithine [out] (TRANS-RXN-229)
   no enzyme is linked to this step in the database
8. L-ornithine [in] => L-ornithine [out] (TRANS-RXN-230)
   no enzyme is linked to this step in the database
9. carbamoyl phosphate + ADP + H2O + H+ <=> ammonium + hydrogen carbonate + ATP (EC 2.7.2.2; CARBAMATE-KINASE-RXN)
   enzyme: carbamate kinase, encoded by Bol030230, Bol022500, Bol028561, Bol023919
   follows step 6

Genes (17): Bol025095, Bol038638, Bol040211, Bol040288, Bol022912, Bol019868, Bol021292, Bol043173, Bol044869, Bol014032, Bol030889, Bol030230, Bol022500, Bol028561, Bol023919, Bol039329, Bol039897
